A KEGG organism pathway
Organism: Anaerocellum danielii (Prokaryotes > Bacteria > other Bacillota > Anaerocellum)
Genes are placed on KEGG's reference pathway by orthology. The organism may not use every step.

Genes
SOJ16_001486: tRNA-Met [K14230]
SOJ16_001487: tRNA-Met [K14230]
SOJ16_001964: tRNA-Ile [K14230]
dnaK (SOJ16_001527): molecular chaperone DnaK [K04043]
groL (SOJ16_002252): chaperonin GroEL [K04077; EC 5.6.1.7]

This pathway is Integrated stress response (ISR) signaling pathway - Anaerocellum danielii.
KEGG pathway cdan04156
Class: Cellular Processes > Cell growth and death
